A KEGG organism pathway
Organism: Streptomyces hundungensis (Prokaryotes > Bacteria > Actinomycetota > Streptomyces)
Derived from the reference map by orthology, which does not show that the pathway is active here.

[Reactions]
  2-Oxo-3-hydroxy-4-phosphobutanoate <=> O-Phospho-4-hydroxy-L-threonine. O-Phospho-4-hydroxy-L-threonine + 2-Oxoglutarate <=> 2-Oxo-3-hydroxy-4-phosphobutanoate + L-Glutamate (R05085, EC 2.6.1.52). Catalysed by phosphoserine aminotransferase: serC (DWB77_04302).
  Pyridoxine phosphate => Pyridoxal phosphate. Pyridoxine phosphate + Oxygen <=> Hydrogen peroxide + Pyridoxal phosphate (R00278, EC 1.4.3.5). Catalysed by pyridoxamine 5'-phosphate oxidase: pdxH_1 (DWB77_04352), pdxH_2 (DWB77_04391).
  D-Ribose 5-phosphate + D-Glyceraldehyde 3-phosphate + L-Glutamine => Pyridoxal phosphate. D-Ribose 5-phosphate + D-Glyceraldehyde 3-phosphate + L-Glutamine <=> Pyridoxal phosphate + L-Glutamate + 3 H2O + Orthophosphate (R10089, EC 4.3.3.6). Catalysed by pyridoxal 5'-phosphate synthase pdxS subunit: pdxS (DWB77_06229); pyridoxal 5'-phosphate synthase pdxT subunit: pdxT (DWB77_06230).
  O-Phospho-4-hydroxy-L-threonine => 4-Hydroxy-L-threonine. O-Phospho-4-hydroxy-L-threonine + H2O <=> 4-Hydroxy-L-threonine + Orthophosphate (R05086, EC 4.2.3.1). Catalysed by threonine synthase: thrC_1 (DWB77_02568), thrC_2 (DWB77_03573).
  Pyridoxine <=> Pyridoxal. Pyridoxine + NADP+ <=> Pyridoxal + NADPH + H+ (R01708, EC 1.1.1.65). Catalysed by pyridoxine 4-dehydrogenase: dkgB (DWB77_04275), gpr_3 (DWB77_05044).
  Pyridoxine <=> Pyridoxal. Pyridoxine + Oxygen <=> Pyridoxal + Hydrogen peroxide (R01711, EC 1.4.3.5). Catalysed by pyridoxamine 5'-phosphate oxidase: pdxH_1, pdxH_2.
  Pyridoxamine phosphate => Pyridoxal phosphate. Pyridoxamine phosphate + H2O + Oxygen <=> Pyridoxal phosphate + Ammonia + Hydrogen peroxide (R00277, EC 1.4.3.5). Catalysed by pyridoxamine 5'-phosphate oxidase: pdxH_1, pdxH_2.
  Pyridoxamine <=> Pyridoxal. Pyridoxamine + H2O + Oxygen <=> Pyridoxal + Ammonia + Hydrogen peroxide (R01710, EC 1.4.3.5). Catalysed by pyridoxamine 5'-phosphate oxidase: pdxH_1, pdxH_2.

Name of this pathway: Vitamin B6 metabolism - Streptomyces hundungensis
KEGG pathway shun00750
Class: Metabolism > Metabolism of cofactors and vitamins

[Modules complete in this genome]
  Pyridoxal phosphate biosynthesis, R5P + glyceraldehyde-3P + glutamine => pyridoxal-P (M00916)
